Acetyl-CoA biosynthesis in Methylococcus capsulatus str. Bath

Class: Metabolic intermediate biosynthesis. Proteins placed by automatic annotation (unreviewed entries).

Sub-pathway: acetyl-CoA from acetate
Step 1 of 2: acetate kinase (EC 2.7.2.1). Genes: ackA (MCA1589, Q608A8)
  acetate + ATP = acetyl phosphate + ADP [RHEA:11352]
